Vibrio anguillarum MVAV6203
===========================

Carbohydrate-active enzymes of this genome, by CAZy family (locus or protein name [GenBank protein]).
Taxonomy ID: 55601
Lineage: cellular organisms; Bacteria; Pseudomonadati; Pseudomonadota; Gammaproteobacteria; Vibrionales; Vibrionaceae; Vibrio
Glycoside Hydrolases (GH) in 29 proteins; GlycosylTransferases (GT) in 27 proteins; Carbohydrate Esterases (CE) in 3 proteins; Carbohydrate-Binding Modules (CBM) in 12 proteins

GH1
  A6A12_1270 [ARV27927.1]
GH2
  A6A12_1266 (fragment) [ARV27415.1]
  A6A12_2893 (LacZ) [ARV25911.1]
  A6A12_1267 (fragment) [ARV26050.1]
GH3
  A6A12_0435 (NagZ) [ARV27076.1]
GH9
  A6A12_0347 [ARV25761.1]
GH13
  A6A12_0828 [ARV26954.1]
  A6A12_0630 (TreC) [ARV25762.1]
GH19+CBM5
  A6A12_0516 [ARV27506.1]
GH20
  A6A12_1984 (ChB) [ARV26396.1]
  A6A12_0345 [ARV26313.1]
GH23
  A6A12_0443 [ARV27723.1]
  A6A12_0151 [ARV26928.1]
  A6A12_0587 [ARV28086.1]
GH23+CBM50+CBM50+CBM50
  A6A12_2001 [ARV27359.1]
GH24
  A6A12_1524 (RrrD) [ARV26764.1]
GH32
  A6A12_1343 [ARV27133.1]
GH36
  A6A12_0992 [ARV27608.1]
GH73
  A6A12_1961 (FlgJ) [ARV27486.1]
GH94
  A6A12_0344 (ChbP) [ARV26881.1]
GH102
  A6A12_2074 [ARV26822.1]
GH103
  A6A12_0816 [ARV26080.1]
GHnc
  A6A12_1169 [ARV28080.1]
  A6A12_1758 [ARV26832.1]
  A6A12_0670 (RlpA) [ARV28146.1]
GT1
  A6A12_2234 [ARV26523.1]
GT2
  A6A12_1687 [ARV25753.1]
  A6A12_2521 [ARV26807.1]
  A6A12_2560 [ARV26429.1]
  A6A12_0645 [ARV25747.1]
  A6A12_2557 [ARV28077.1]
  A6A12_2528 [ARV27151.1]
  A6A12_2523 [ARV25921.1]
  A6A12_2520 [ARV26515.1]
GT4
  A6A12_2502 (fragment) [ARV27915.1]
  A6A12_2505 (fragment) [ARV28317.1]
  A6A12_0648 [ARV27195.1]
GT4+CE4
  A6A12_2548 [ARV28304.1]
GT5
  A6A12_0961 (GlgA) [ARV26687.1]
GT9
  A6A12_2550 (RfaF) [ARV27148.1]
  A6A12_2559 [ARV26481.1]
  A6A12_2561 [ARV25837.1]
GT19
  A6A12_2010 (LpxB) [ARV27390.1]
GT26
  A6A12_0653 (fragment) [ARV26658.1]
GT28
  A6A12_2153 (MurG) [ARV27365.1]
GT30
  A6A12_2553 [ARV27104.1]
GT32
  A6A12_2552 [ARV26785.1]
GT51
  A6A12_2395 [ARV27557.1]
  A6A12_0330 (MrcB) [ARV28127.1]
GT119
  A6A12_2154 (FtsW) [ARV27720.1]
  A6A12_0671 (MrdB) [ARV28052.1]
GT121
  A6A12_2549 [ARV25478.1]
CE9
  A6A12_0714 (NagA) [ARV28145.1]
CE11
  A6A12_2148 (LpxC) [ARV27039.1]
CBM4+GH9
  A6A12_0753 (CelK) [ARV26723.1]
CBM5
  A6A12_2975 [ARV28066.1]
CBM5+CBM73+GH18
  A6A12_0819 [ARV26545.1]
CBM41+CBM48+GH13+GH13
  A6A12_1405 (PulA) [ARV25492.1]
CBM50
  A6A12_0264 [ARV26825.1]
  A6A12_2818 [ARV25945.1]
CBM50+CBM50+CBM50
  A6A12_0028 [ARV25759.1]
CBM73+GH18
  A6A12_2604 [ARV27051.1]